Chromatin organisation > post-translational histone modification > PRC1 bifunctional histone ubiquitination and methylation reader complex > associated factors > methylation reader (SHL/EBS)
Malus domestica, MapMan bin assignment (PLAZA 5.0)

Identifier: 12.3.6.2.1
Parent bin: Chromatin organisation > post-translational histone modification > PRC1 bifunctional histone ubiquitination and methylation reader complex > associated factors

Genes assigned to this bin (8):
- MD10G1326300
- MD17G1102500
- MD11G1102700
- MD16G1275400
- MD05G1059600
- MD09G1112400
- MD10G1067700
- MD05G1352300
